One subsystem of EMBL GEMs Clostridium cellulovorans 743B, a genome-scale metabolic model of Clostridium cellulovorans 743B: 11 reactions and 7 genes.
The model file names no subsystems; reactions are grouped by the subsystem or pathway that their identifiers have in BiGG, VMH, KEGG or MetaCyc, so a group may be only a fragment of its pathway.

- N-Acetyl-D-glucosamine + ATP -> N-Acetyl-D-glucosamine 6-phosphate + ADP + H+ in the cytosol. N-acetylglucosamine kinase (EC 2.7.1.59), no gene assigned.
- H2O + Two disacharide linked murein units, pentapeptide crosslinked tetrapeptide (A2pm->D-ala) (middle of chain) -> Two linked disacharide pentapeptide and tetrapeptide murein units (uncrosslinked, middle of chain) in the periplasm. Murein D,D-endopeptidase (murein5px4p) (periplasm), encoded by WP_010077507.1.
- H2O + Three disacharide linked murein units (tetrapeptide crosslinked tetrapeptide (A2pm->D-ala) & tetrapeptide corsslinked tetrapeptide (A2pm->D-ala)) (middle of chain) -> Three disacharide linked murein units (tetrapeptide crosslinked tetrapeptide (A2pm->D-ala), one uncrosslinked tetrapaptide) (middle of chain) in the periplasm. Murein D,D-endopeptidase (murein4px4px4p) (periplasm), encoded by WP_010077507.1.
- Three disacharide linked murein units (tetrapeptide crosslinked tetrapeptide (A2pm->D-ala), one uncrosslinked tetrapaptide) (middle of chain) -> N-Acetyl-D-glucosamine(anhydrous)N-Acetylmuramyl-tetrapeptide + Two disacharide linked murein units, tetrapeptide corsslinked tetrapeptide (A2pm->D-ala) (middle of chain) in the periplasm. Murein lytic transglycosylase (murein4px4p4p) (periplasm), encoded by WP_010076014.1 or WP_010076615.1.
- N-Acetyl-D-glucosamine(anhydrous)N-Acetylmuramyl-tetrapeptide + H2O -> L-alanine-D-glutamate-meso-2,6-diaminoheptanedioate-D-alanine + N-Acetyl-D-glucosamine(anhydrous)N-Acetylmuramic acid in the periplasm. N-Acetyl-D-glucosamine(anhydrous)N-Acetylmuramyl-tetrapeptide amidase (periplasm), encoded by WP_010075142.1.
- H2O + Two disacharide linked murein units, tetrapeptide corsslinked tetrapeptide (A2pm->D-ala) (middle of chain) -> Two linked disacharide tetrapeptide murein units (uncrosslinked, middle of chain) in the periplasm. Murein D,D-endopeptidase (murein4px4p) (periplasm), encoded by WP_010077507.1.
- Two linked disacharide tetrapeptide murein units (uncrosslinked, middle of chain) -> 2 N-Acetyl-D-glucosamine(anhydrous)N-Acetylmuramyl-tetrapeptide in the periplasm. Murein lytic transglycosylase (murein4p4p) (periplasm), encoded by WP_010076014.1 or WP_010076615.1.
- H2O + Two disacharide linked murein units, pentapeptide corsslinked tripeptide (A2pm->A2pm) (middle of chain) -> Two linked disacharide pentapeptide and tripeptide murein units (uncrosslinked, middle of chain) in the periplasm. Murein L,D-endopeptidase (murein5px3p) (periplasm), encoded by WP_010073531.1 or WP_010077085.1 or WP_010077246.1.
- Two linked disacharide tetrapeptide and tripeptide murein units (uncrosslinked, middle of chain) -> N-Acetyl-D-glucosamine(anhydrous)N-Acetylmuramyl-tripeptide + N-Acetyl-D-glucosamine(anhydrous)N-Acetylmuramyl-tetrapeptide in the periplasm. Murein lytic transglycosylase (murein4p3p) (periplasm), encoded by WP_010076014.1 or WP_010076615.1.
- N-Acetyl-D-glucosamine(anhydrous)N-Acetylmuramyl-tripeptide + H2O -> L-alanine-D-glutamate-meso-2,6-diaminoheptanedioate + N-Acetyl-D-glucosamine(anhydrous)N-Acetylmuramic acid in the periplasm. N-Acetyl-D-glucosamine(anhydrous)N-Acetylmuramyl-tripeptide amidase (periplasm), encoded by WP_010075142.1.
- Two linked disacharide tripeptide murein units (uncrosslinked, middle of chain) -> 2 N-Acetyl-D-glucosamine(anhydrous)N-Acetylmuramyl-tripeptide in the periplasm. Murein lytic transglycosylase (murein3p3p) (periplasm), encoded by WP_010076014.1 or WP_010076615.1.

Subsystem: Murein Recycling